Organism: Durio zibethinus
Source: MapMan bin assignment (PLAZA 5.0)

Genes assigned to this bin (8):
Duzib093G0206, Duzib093G2239, Duzib138G0543, Duzib268G0740, Duzib133G1162, Duzib170G0690, Duzib150G0518, Duzib052G1112

MapMan bin: Solute transport > carrier-mediated transport > MOP superfamily > MATE family > metal-citrate complex transporter (FRD)
Identifier: 24.2.4.1.3
Parent bin: Solute transport > carrier-mediated transport > MOP superfamily > MATE family
